Phospholipid metabolism in Corynebacterium callunae DSM 20147

Class: Lipid metabolism. Proteins placed by automatic annotation (unreviewed entries).

Other members. Genes: H924_08245 (M1TS65)
